L-serine biosynthesis in Oceanospirillum linum

Class: Amino-acid biosynthesis. Proteins placed by automatic annotation (unreviewed entries).

Sub-pathway: L-serine from 3-phospho-D-glycerate
Step 1 of 3: phosphoglycerate dehydrogenase (EC 1.1.1.95); 2-oxoglutarate reductase (EC 1.1.1.399). Genes: BTA35_0209810 (A0A1T1HBR3)
  (2R)-3-phosphoglycerate + NAD(+) = 3-phosphooxypyruvate + NADH + H(+) [RHEA:12641]
  (R)-2-hydroxyglutarate + NAD(+) = 2-oxoglutarate + NADH + H(+) [RHEA:49612]
Step 3 of 3: phosphoserine phosphatase (EC 3.1.3.3). Genes: BTA35_0216080 (A0A1T1H859)
  O-phospho-D-serine + H2O = D-serine + phosphate [RHEA:24873]
  O-phospho-L-serine + H2O = L-serine + phosphate [RHEA:21208]
